Complex: Predicted complex NEDD4L-PRRG4
Organism: Homo sapiens
Complex Portal accession: CPX-15638

Components:
1. NEDD4L (E3 ubiquitin-protein ligase NEDD4-like, UniProt Q96PU5)
2. PRRG4 (Transmembrane gamma-carboxyglutamic acid protein 4, UniProt Q9BZD6)

hu.MAP: huMAP3_02605.1
Evidence: machine learning method evidence used in automatic assertion (ECO:0008004)